A KEGG organism pathway
Organism: Mesoplasma coleopterae (Prokaryotes > Bacteria > Mycoplasmatota > Mesoplasma)
The steps and any description are KEGG's general ones. This genome's genes are matched to them by orthology.
Only part of this genome's gene assignments is listed here.

Reactions
  1-Acyl-sn-glycerol 3-phosphate => Phosphatidate. Phosphatidate + CoA <=> 1-Acyl-sn-glycerol 3-phosphate + Acyl-CoA (R02241, EC 2.3.1.51). Catalysed by 1-acyl-sn-glycerol-3-phosphate acyltransferase: plsC (MCOLE_v1c03960).
  Acyl phosphate + sn-Glycerol 3-phosphate => 1-Acyl-sn-glycerol 3-phosphate. Acyl phosphate + sn-Glycerol 3-phosphate <=> 1-Acyl-sn-glycerol 3-phosphate + Orthophosphate (R12241, EC 2.3.1.275). Catalysed by acyl phosphate:glycerol-3-phosphate acyltransferase: plsY (MCOLE_v1c03510).
  Acyl-[acyl-carrier protein] => Acyl phosphate. Acyl-[acyl-carrier protein] + Orthophosphate <=> Acyl phosphate + Acyl-carrier protein (R12240, EC 2.3.1.274). Catalysed by phosphate acyltransferase: plsX (MCOLE_v1c02470).

This pathway is Glycerolipid metabolism - Mesoplasma coleopterae.
KEGG pathway mcol00561
Class: Metabolism > Lipid metabolism
